A KEGG organism pathway
Organism: Mycobacterium kiyosense (Prokaryotes > Bacteria > Actinomycetota > Mycobacterium)
Projected from a reference pathway through KEGG orthologs, so not all of it need apply to this organism.
Only part of this genome's gene assignments is listed here.

[Interactions and regulation (reference wiring, genes placed by orthology)]
* Key: -> activation, -| inhibition, => induced expression, =| repressed expression, --- binding, -+- dissociation, ..> indirect effect, -/- lost interaction, ... state change.
* IWGMT90018_18200 [iscS] -> sseA/sseB/cysA1
* moaD2 --- moeZ
* moaD2 -> moaE2
* IWGMT90018_18200 [iscS] -> moeZ

[Genes]
* IWGMT90018_18210: hypothetical protein [K00566; EC 2.8.1.13]
* sseA (IWGMT90018_12910): putative thiosulfate sulfurtransferase SseA [K01011; EC 2.8.1.1, 2.8.1.2]
* sseB (IWGMT90018_23370): putative thiosulfate sulfurtransferase SseB [K01011; EC 2.8.1.1, 2.8.1.2]
* cysA1 (IWGMT90018_55500): putative thiosulfate sulfurtransferase 1 [K01011; EC 2.8.1.1, 2.8.1.2]
* moaE2 (IWGMT90018_53490): molybdopterin synthase catalytic subunit 2 [K03635; EC 2.8.1.12]
* moaD2 (IWGMT90018_53470): sulfur-carrier protein [K03636]
* moaC2 (IWGMT90018_53510): cyclic pyranopterin monophosphate synthase accessory protein 2 [K03637; EC 4.6.1.17]
* moaA2 (IWGMT90018_53460): GTP 3',8-cyclase 2 [K03639; EC 4.1.99.22]
* IWGMT90018_18200: aminotransferase [K04487; EC 2.8.1.7]
* moeZ (IWGMT90018_13980): putative adenylyltransferase/sulfurtransferase MoeZ [K21147; EC 2.7.7.80, 2.7.7.-, 2.8.1.11, 2.8.1.-]

The pathway described above: Sulfur relay system - Mycobacterium kiyosense
KEGG pathway mky04122
Class: Genetic Information Processing > Folding, sorting and degradation
